Organism: Luteimonas viscosa. Proteins placed by automatic annotation (unreviewed entries).

Sub-pathway: glycine from L-serine
Step 1 of 1: glycine hydroxymethyltransferase (EC 2.1.2.1). Genes: glyA (FZO89_17190, A0A5D4XE96)
  (6R)-5,10-methylene-5,6,7,8-tetrahydrofolate + glycine + H2O = (6S)-5,6,7,8-tetrahydrofolate + L-serine [RHEA:15481]

Pathway: glycine biosynthesis (amino-acid biosynthesis) in Luteimonas viscosa.
